Pathway: Mannose type O-glycan biosynthesis - Novosphingobium resinovorum
KEGG pathway nre00515
Organism: Novosphingobium resinovorum (Prokaryotes > Bacteria > Alphaproteobacteria > Novosphingobium)
Genes are placed on KEGG's reference pathway by orthology. The organism may not use every step.
Class: Metabolism > Glycan biosynthesis and metabolism

## Reactions
- Dolichyl phosphate D-mannose + [Protein]-L-serine => (Man)1 (Ser/Thr)1. Dolichyl phosphate D-mannose + [Protein]-L-serine <=> Dolichyl phosphate + G13027 (R07620, EC 2.4.1.109). Catalysed by dolichyl-phosphate-mannose-protein mannosyltransferase: BES08_08030.
